Hexose metabolism in Alitibacter langaaensis DSM 22999

Class: Carbohydrate metabolism. Proteins placed by automatic annotation (unreviewed entries).

Member: aldose 1-epimerase (EC 5.1.3.3). Genes: C8D76_101130 (A0A2U0TGR3)
  alpha-D-glucose = beta-D-glucose [RHEA:10264]
